One subsystem of EMBL GEMs Agarivorans albus MKT 106, a genome-scale metabolic model of Agarivorans albus MKT 106: 58 reactions and 26 genes.
The model file names no subsystems; reactions are grouped by the subsystem or pathway that their identifiers have in BiGG, VMH, KEGG or MetaCyc, so a group may be only a fragment of its pathway.

1. Acyl-CoA dehydrogenase (butanoyl-CoA), EC 1.3.99.3
   Butanoyl-CoA + Flavin adenine dinucleotide oxidized ⇌ Crotonoyl-CoA + Flavin adenine dinucleotide reduced  (cytosol)
   Genes: WP_016401845.1 or WP_016403661.1

2. 3-hydroxyacyl-CoA dehydratase (3-hydroxybutanoyl-CoA), EC 4.2.1.55
   (S)-3-Hydroxybutanoyl-CoA ⇌ Crotonoyl-CoA + H2O  (cytosol)
   Genes: WP_016400299.1 or WP_016400918.1 or WP_016403433.1

3. Acyl-CoA dehydrogenase (hexanoyl-CoA), EC 1.3.99.3
   Flavin adenine dinucleotide oxidized + Hexanoyl-CoA (n-C6:0CoA) ⇌ Flavin adenine dinucleotide reduced + Trans-Hex-2-enoyl-CoA  (cytosol)
   Genes: WP_016401845.1 or WP_016403661.1

4. 3-hydroxyacyl-CoA dehydratase (3-hydroxyhexanoyl-CoA), EC 4.2.1.74
   (S)-3-Hydroxyhexanoyl-CoA ⇌ H2O + Trans-Hex-2-enoyl-CoA  (cytosol)
   Genes: WP_016400299.1 or WP_016400918.1 or WP_016403433.1

5. Acyl-CoA dehydrogenase (octanoyl-CoA), EC 1.3.99.3
   Flavin adenine dinucleotide oxidized + Octanoyl-CoA (n-C8:0CoA) ⇌ Flavin adenine dinucleotide reduced + Trans-Oct-2-enoyl-CoA  (cytosol)
   Genes: WP_016401845.1 or WP_016403661.1

6. 3-hydroxyacyl-CoA dehydratase (3-hydroxyoctanoyl-CoA), EC 4.2.1.74
   (S)-3-Hydroxyoctanoyl-CoA ⇌ H2O + Trans-Oct-2-enoyl-CoA  (cytosol)
   Genes: WP_016400299.1 or WP_016400918.1 or WP_016403433.1

7. Acyl-CoA dehydrogenase (dodecanoyl-CoA), EC 1.3.99.3
   Dodecanoyl-CoA (n-C12:0CoA) + Flavin adenine dinucleotide oxidized → Trans-Dodec-2-enoyl-CoA + Flavin adenine dinucleotide reduced  (cytosol)
   Genes: WP_016401845.1 or WP_016403661.1

8. 3-hydroxyacyl-CoA dehydratase (3-hydroxydodecanoyl-CoA), EC 4.2.1.74
   (S)-3-Hydroxydodecanoyl-CoA ⇌ Trans-Dodec-2-enoyl-CoA + H2O  (cytosol)
   Genes: WP_016400299.1 or WP_016400918.1 or WP_016403433.1

9. Acyl-CoA dehydrogenase (tetradecanoyl-CoA), EC 1.3.99.3
   Flavin adenine dinucleotide oxidized + Tetradecanoyl-CoA (n-C14:0CoA) ⇌ Flavin adenine dinucleotide reduced + Trans-Tetradec-2-enoyl-CoA  (cytosol)
   Genes: WP_016401845.1 or WP_016403661.1

10. 3-cis-2-trans-enoyl-CoA isomerase, EC 5.3.3.8
   Tetradecenoyl-CoA (n-C14:1CoA) ⇌ Trans-Tetradec-2-enoyl-CoA  (cytosol)
   Genes: WP_016400299.1 or WP_016400918.1 or WP_084681764.1

11. 3-hydroxyacyl-CoA dehydratase (3-hydroxytetradecanoyl-CoA), EC 4.2.1.74
   (S)-3-Hydroxytetradecanoyl-CoA ⇌ H2O + Trans-Tetradec-2-enoyl-CoA  (cytosol)
   Genes: WP_016400299.1 or WP_016400918.1 or WP_016403433.1

12. Acyl-CoA dehydrogenase (octadecanoyl-CoA)
   Flavin adenine dinucleotide oxidized + Stearoyl-CoA (n-C18:0CoA) ⇌ Flavin adenine dinucleotide reduced + Trans-Octadec-2-enoyl-CoA  (cytosol)
   Genes: WP_016403661.1

13. 3-cis-2-trans-enoyl-CoA isomerase, EC 5.3.3.8
   Octadecenoyl-CoA (n-C18:1CoA) ⇌ Trans-Octadec-2-enoyl-CoA  (cytosol)
   Genes: WP_016400299.1 or WP_016400918.1 or WP_084681764.1

14. 3-hydroxyacyl-CoA dehydratase (3-hydroxyoctadecanoyl-CoA), EC 4.2.1.134
   (S)-3-Hydroxyoctadecanoyl-CoA ⇌ H2O + Trans-Octadec-2-enoyl-CoA  (cytosol)
   Genes: WP_016400299.1 or WP_016400918.1 or WP_016403433.1

15. 3-cis-2-trans-enoyl-CoA isomerase, EC 5.3.3.8
   Hexadecenoyl-CoA (n-C16:1CoA) ⇌ Trans-Hexadec-2-enoyl-CoA  (cytosol)
   Genes: WP_016400299.1 or WP_016400918.1 or WP_084681764.1

16. Acyl-CoA dehydrogenase (hexadecanoyl-CoA), EC 1.3.99.3
   Flavin adenine dinucleotide oxidized + Palmitoyl-CoA (n-C16:0CoA) ⇌ Flavin adenine dinucleotide reduced + Trans-Hexadec-2-enoyl-CoA  (cytosol)
   Genes: WP_016401845.1 or WP_016403661.1

17. 3-hydroxyacyl-CoA dehydratase (3-hydroxyhexadecanoyl-CoA), EC 4.2.1.74
   (S)-3-Hydroxyhexadecanoyl-CoA ⇌ H2O + Trans-Hexadec-2-enoyl-CoA  (cytosol)
   Genes: WP_016400299.1 or WP_016400918.1 or WP_016403433.1

18. Acetyl-CoA C-acetyltransferase, EC 2.3.1.9
   2 Acetyl-CoA ⇌ Acetoacetyl-CoA + Coenzyme A  (cytosol)
   Genes: WP_016400298.1 or WP_016403434.1

19. 3-hydroxyacyl-CoA dehydrogenase (acetoacetyl-CoA), EC 1.1.1.35
   Acetoacetyl-CoA + H+ + Nicotinamide adenine dinucleotide - reduced ⇌ (S)-3-Hydroxybutanoyl-CoA + Nicotinamide adenine dinucleotide  (cytosol)
   Genes: WP_016400299.1 or WP_016403433.1

20. 3-hydroxyacyl-CoA dehydrogenase (acetoacetyl-CoA), EC 1.1.1.35
   (S)-3-Hydroxybutanoyl-CoA + Nicotinamide adenine dinucleotide → Acetoacetyl-CoA + H+ + Nicotinamide adenine dinucleotide - reduced  (cytosol)
   Genes: WP_016400299.1 or WP_016403433.1 or WP_084681764.1

21. 3-ketoacyl-CoA thiolase, EC 2.3.1.9
   Acetoacetyl-CoA + Coenzyme A → 2 Acetyl-CoA  (cytosol)
   Genes: WP_016400298.1 or WP_016403434.1

22. Acetyl-CoA C-acyltransferase (butanoyl-CoA) (r), EC 2.3.1.9
   Acetyl-CoA + Butanoyl-CoA ⇌ 3-Oxohexanoyl-CoA + Coenzyme A  (cytosol)
   Genes: WP_016400298.1 or WP_016403434.1

23. 3-hydroxyacyl-CoA dehydrogenase (3-oxohexanoyl-CoA), EC 1.1.1.35
   3-Oxohexanoyl-CoA + H+ + Nicotinamide adenine dinucleotide - reduced ⇌ (S)-3-Hydroxyhexanoyl-CoA + Nicotinamide adenine dinucleotide  (cytosol)
   Genes: WP_016400299.1 or WP_016403433.1

24. 3-hydroxyacyl-CoA dehydrogenase (3-oxohexanoyl-CoA), EC 1.1.1.35
   (S)-3-Hydroxyhexanoyl-CoA + Nicotinamide adenine dinucleotide → 3-Oxohexanoyl-CoA + H+ + Nicotinamide adenine dinucleotide - reduced  (cytosol)
   Genes: WP_016400299.1 or WP_016403433.1 or WP_084681764.1

25. Acetyl-CoA C-acyltransferase (hexanoyl-CoA) (r), EC 2.3.1.9
   Acetyl-CoA + Hexanoyl-CoA (n-C6:0CoA) ⇌ 3-Oxooctanoyl-CoA + Coenzyme A  (cytosol)
   Genes: WP_016400298.1 or WP_016403434.1

26. 3-hydroxyacyl-CoA dehydrogenase (3-oxooctanoyl-CoA), EC 1.1.1.35
   3-Oxooctanoyl-CoA + H+ + Nicotinamide adenine dinucleotide - reduced ⇌ (S)-3-Hydroxyoctanoyl-CoA + Nicotinamide adenine dinucleotide  (cytosol)
   Genes: WP_016400299.1 or WP_016403433.1

27. 3-hydroxyacyl-CoA dehydrogenase (3-oxooctanoyl-CoA), EC 1.1.1.35
   (S)-3-Hydroxyoctanoyl-CoA + Nicotinamide adenine dinucleotide → 3-Oxooctanoyl-CoA + H+ + Nicotinamide adenine dinucleotide - reduced  (cytosol)
   Genes: WP_016400299.1 or WP_016403433.1 or WP_084681764.1

28. Acetyl-CoA C-acyltransferase (octanoyl-CoA) (r), EC 2.3.1.9
   Acetyl-CoA + Octanoyl-CoA (n-C8:0CoA) ⇌ 3-Oxodecanoyl-CoA + Coenzyme A  (cytosol)
   Genes: WP_016400298.1 or WP_016403434.1

29. 3-hydroxyacyl-CoA dehydrogenase (3-oxodecanoyl-CoA), EC 1.1.1.35
   3-Oxodecanoyl-CoA + H+ + Nicotinamide adenine dinucleotide - reduced ⇌ (S)-3-Hydroxydecanoyl-CoA + Nicotinamide adenine dinucleotide  (cytosol)
   Genes: WP_016400299.1 or WP_016403433.1

30. 3-hydroxyacyl-CoA dehydratase (3-hydroxydecanoyl-CoA), EC 4.2.1.74
   (S)-3-Hydroxydecanoyl-CoA ⇌ Trans-Dec-2-enoyl-CoA + H2O  (cytosol)
   Genes: WP_016400299.1 or WP_016400918.1 or WP_016403433.1

31. Acyl-CoA dehydrogenase (decanoyl-CoA), EC 1.3.99.3
   Decanoyl-CoA (n-C10:0CoA) + Flavin adenine dinucleotide oxidized ⇌ Trans-Dec-2-enoyl-CoA + Flavin adenine dinucleotide reduced  (cytosol)
   Genes: WP_016401845.1 or WP_016403661.1

32. 3-hydroxyacyl-CoA dehydrogenase (3-oxodecanoyl-CoA), EC 1.1.1.35
   (S)-3-Hydroxydecanoyl-CoA + Nicotinamide adenine dinucleotide → 3-Oxodecanoyl-CoA + H+ + Nicotinamide adenine dinucleotide - reduced  (cytosol)
   Genes: WP_016400299.1 or WP_016403433.1 or WP_084681764.1

33. Acetyl-CoA C-acyltransferase (dodecanoyl-CoA) (r), EC 2.3.1.9
   Acetyl-CoA + Dodecanoyl-CoA (n-C12:0CoA) ⇌ 3-Oxotetradecanoyl-CoA + Coenzyme A  (cytosol)
   Genes: WP_016400298.1 or WP_016403434.1

34. 3-hydroxyacyl-CoA dehydrogenase (3-oxotetradecanoyl-CoA), EC 1.1.1.35
   3-Oxotetradecanoyl-CoA + H+ + Nicotinamide adenine dinucleotide - reduced ⇌ (S)-3-Hydroxytetradecanoyl-CoA + Nicotinamide adenine dinucleotide  (cytosol)
   Genes: WP_016400299.1 or WP_016403433.1

35. 3-hydroxyacyl-CoA dehydrogenase (3-oxotetradecanoyl-CoA), EC 1.1.1.35
   (S)-3-Hydroxytetradecanoyl-CoA + Nicotinamide adenine dinucleotide → 3-Oxotetradecanoyl-CoA + H+ + Nicotinamide adenine dinucleotide - reduced  (cytosol)
   Genes: WP_016400299.1 or WP_016403433.1 or WP_084681764.1

36. Acetyl-CoA C-acyltransferase (tetradecanoyl-CoA) (r), EC 2.3.1.9
   Acetyl-CoA + Tetradecanoyl-CoA (n-C14:0CoA) ⇌ 3-Oxohexadecanoyl-CoA + Coenzyme A  (cytosol)
   Genes: WP_016400298.1 or WP_016403434.1

37. 3-hydroxyacyl-CoA dehydrogenase (3-oxohexadecanoyl-CoA), EC 1.1.1.35
   3-Oxohexadecanoyl-CoA + H+ + Nicotinamide adenine dinucleotide - reduced ⇌ (S)-3-Hydroxyhexadecanoyl-CoA + Nicotinamide adenine dinucleotide  (cytosol)
   Genes: WP_016400299.1 or WP_016403433.1

38. 3-hydroxyacyl-CoA dehydrogenase (3-oxohexadecanoyl-CoA), EC 1.1.1.35
   (S)-3-Hydroxyhexadecanoyl-CoA + Nicotinamide adenine dinucleotide → 3-Oxohexadecanoyl-CoA + H+ + Nicotinamide adenine dinucleotide - reduced  (cytosol)
   Genes: WP_016400299.1 or WP_016403433.1 or WP_084681764.1

39. Acetyl-CoA acyltransferase (hexadecanoyl-CoA), (r)
   3-Oxooctadecanoyl-CoA + Coenzyme A ⇌ Acetyl-CoA + Palmitoyl-CoA (n-C16:0CoA)  (cytosol)
   Genes: WP_016400298.1 or WP_016403434.1

40. Acetyl-CoA carboxylase, EC 6.4.1.2
   Acetyl-CoA + ATP + Bicarbonate → ADP + H+ + Malonyl-CoA + Phosphate  (cytosol)
   Genes: WP_016401170.1 and WP_016402065.1 and WP_016402066.1 and WP_016403413.1

41. Malonyl-CoA-ACP transacylase, EC 2.3.1.86
   Acyl carrier protein + Malonyl-CoA ⇌ Coenzyme A + Malonyl-[acyl-carrier protein]  (cytosol)
   Genes: WP_016403341.1 or (WP_016403339.1 and WP_016403341.1)

42. Fatty acid biosynthesis (n-C14:0)
   Acetoacetyl-ACP + 17 H+ + 5 Malonyl-[acyl-carrier protein] + 12 Nicotinamide adenine dinucleotide phosphate - reduced → 5 Acyl carrier protein + 5 CO2 + 6 H2O + Myristoyl-ACP (n-C14:0ACP) + 12 Nicotinamide adenine dinucleotide phosphate  (cytosol)

43. Acetyl-CoA ACP transacylase, EC 2.3.1.86
   Acyl carrier protein + Acetyl-CoA ⇌ Acetyl-ACP + Coenzyme A  (cytosol)
   Genes: WP_016400442.1 or WP_016403342.1 or WP_016403418.1 or WP_040307642.1 or (WP_016403339.1 and WP_016403342.1)

44. Beta-ketoacyl-ACP synthase, EC 2.3.1.86
   Acetyl-ACP + H+ + Malonyl-[acyl-carrier protein] → Acyl carrier protein + Acetoacetyl-ACP + CO2  (cytosol)
   Genes: WP_016400442.1 or WP_016403338.1 or WP_016403418.1 or WP_040307642.1

45. Phosphatidic acid synthase (Ecoli)
   Glycerol 3-phosphate + 0.14 Cis-hexadec-9-enoyl-[acyl-carrier protein] (n-C16:1) + 0.04 Myristoyl-ACP (n-C14:0ACP) + Cis-octadec-11-enoyl-[acyl-carrier protein] (n-C18:1) + 0.72 Palmitoyl-ACP (n-C16:0ACP) + 0.1 Cis-tetradec-7-enoyl-[acyl-carrier protein] (n-C14:1) → 2 Acyl carrier protein + 0.02 Phosphatidate (E.coli)  (cytosol)
   Genes: WP_016399747.1 and WP_016401653.1

46. CDP-Diacylglycerol synthetase (Ecoli)
   CTP + H+ + 0.02 Phosphatidate (E.coli) ⇌ Diphosphate + 0.02 CDPdiacylglycerol (E coli)  (cytosol)
   Genes: WP_016401181.1

47. Phosphatidylglycerol synthase (Ecoli)
   Glycerol 3-phosphate + 0.02 CDPdiacylglycerol (E coli) ⇌ CMP + H+ + 0.02 Phosphatidylglycerophosphate (Ecoli)  (cytosol)
   Genes: WP_040306994.1

48. Phosphatidylglycerol phosphate phosphatase (Ecoli), EC 3.1.3.27
   H2O + 0.02 Phosphatidylglycerophosphate (Ecoli) → Phosphate + 0.02 Phosphatidylglycerol (Ecoli)  (cytosol)
   Genes: WP_016402695.1

49. Phosphatidylserine syntase (Ecoli)
   L-Serine + 0.02 CDPdiacylglycerol (E coli) ⇌ CMP + H+ + 0.02 Phosphatidylserine (Ecoli)  (cytosol)
   Genes: WP_016403858.1

50. Phosphatidylserine decarboxylase (Ecoli), EC 4.1.1.65
   H+ + 0.02 Phosphatidylserine (Ecoli) → CO2 + 0.02 Phosphatidylethanolamine (ecoli)  (cytosol)

51. Beta-ketoacyl-ACP synthase (2), EC 2.3.1.180
   Acetyl-CoA + H+ + Malonyl-[acyl-carrier protein] → Acetoacetyl-ACP + CO2 + Coenzyme A  (cytosol)
   Genes: WP_016400442.1 or WP_016403342.1 or WP_040307642.1

52. 3-hydroxy-myristoyl-ACP synthesis
   Dodecanoyl-ACP (n-C12:0ACP) + 2 H+ + Malonyl-[acyl-carrier protein] + Nicotinamide adenine dinucleotide phosphate - reduced → (R)-3-Hydroxytetradecanoyl-[acyl-carrier protein] + Acyl carrier protein + CO2 + Nicotinamide adenine dinucleotide phosphate  (cytosol)
   Genes: (WP_016403338.1 and WP_016403340.1) or (WP_016403340.1 and WP_016403418.1)

53. Malonyl-ACP decarboxylase, EC 4.1.1.87
   H+ + Malonyl-[acyl-carrier protein] → Acetyl-ACP + CO2  (cytosol)
   Genes: WP_016400442.1 or WP_016403418.1 or WP_040307642.1

54. Acetyl-CoA C-acyltransferase (decanoyl-CoA) (r), EC 2.3.1.9
   3-Oxododecanoyl-CoA + Coenzyme A → Acetyl-CoA + Decanoyl-CoA (n-C10:0CoA)  (cytosol)
   Genes: WP_016400298.1 or WP_016403434.1

55. 3-hydroxyacyl-CoA dehydrogenase (3-oxododecanoyl-CoA), EC 1.1.1.35
   3-Oxododecanoyl-CoA + H+ + Nicotinamide adenine dinucleotide - reduced ⇌ (S)-3-Hydroxydodecanoyl-CoA + Nicotinamide adenine dinucleotide  (cytosol)
   Genes: WP_016400299.1 or WP_016403433.1

56. 3-hydroxyacyl-CoA dehydrogenase (3-oxododecanoyl-CoA), EC 1.1.1.35
   (S)-3-Hydroxydodecanoyl-CoA + Nicotinamide adenine dinucleotide → 3-Oxododecanoyl-CoA + H+ + Nicotinamide adenine dinucleotide - reduced  (cytosol)
   Genes: WP_016400299.1 or WP_016403433.1 or WP_084681764.1

57. 3-hydroxyacyl-CoA dehydrogenase (3-oxooctadecanoyl-CoA), peroxisomal, EC 1.1.1.35
   3-Oxooctadecanoyl-CoA + H+ + Nicotinamide adenine dinucleotide - reduced ⇌ (S)-3-Hydroxyoctadecanoyl-CoA + Nicotinamide adenine dinucleotide  (cytosol)
   Genes: WP_016400299.1 or WP_016403433.1

58. 3-hydroxyacyl-CoA dehydrogenase (3-oxooctadecanoyl-CoA), EC 1.1.1.35
   (S)-3-Hydroxyoctadecanoyl-CoA + Nicotinamide adenine dinucleotide → 3-Oxooctadecanoyl-CoA + H+ + Nicotinamide adenine dinucleotide - reduced  (cytosol)
   Genes: WP_016400299.1 or WP_016403433.1 or WP_084681764.1

Genes: WP_016400298.1, WP_016403434.1, WP_016401170.1, WP_016402065.1, WP_016402066.1, WP_016403413.1, WP_016401845.1, WP_016403661.1, WP_016400442.1, WP_016403342.1, WP_016403418.1, WP_040307642.1, WP_016403339.1, WP_016400299.1, WP_016400918.1, WP_084681764.1, WP_016401181.1, WP_016403433.1, WP_016403338.1, WP_016403340.1, WP_016403341.1, WP_016399747.1, WP_016401653.1, WP_016402695.1, WP_040306994.1, WP_016403858.1

Subsystem: Membrane Lipid Metabolism